# Redox homeostasis > ascorbate-based redox regulation > ascorbate metabolism > L-galactose biosynthesis pathway > phosphomannose isomerase (PMI)

Organism: Prasinoderma coloniale
Source: MapMan bin assignment (PLAZA 5.0)

Genes assigned to this bin (1):
- PRCOL_00001423

Identifier: 10.5.6.1.1
Parent bin: Redox homeostasis > ascorbate-based redox regulation > ascorbate metabolism > L-galactose biosynthesis pathway
